Organism: Mus musculus (translated from human by orthology)
Evidence: text mining, prediction, high-throughput screens or automatic expansion of pathway diagrams; not curated as such by hand

Text-mined or predicted regulation:
Transcription factors without a cited paper, each regulates transcription of [this gene product]: Esr1, Znf263 [PAZAR, DoRothEA confidence D]

Target: Lingo4
Identifier: A0A0R4J0Q7